Glycolysis / Gluconeogenesis in Photobacterium phosphoreum
Subsystem of Photobacterium_phosphoreum_A38_bc82_testmultiplegenomes (TheMEMOLab/SalmonMicrobialGenomeAtlas_SMGA), a genome-scale metabolic model of Photobacterium phosphoreum. It holds 19 reactions and 37 genes.
The model file names no subsystems; reactions are grouped by the subsystem or pathway that their identifiers have in BiGG, VMH, KEGG or MetaCyc, so a group may be only a fragment of its pathway.

reaction | equation | compartment | EC | gene rule | PMID
R_rxn00247: ATP oxaloacetate carboxy lyase transphosphorylatingphosphoenolpyruvate forming | ATP + Oxaloacetate → ADP + CO2 + Phosphoenolpyruvate | cytosol | 4.1.1.49 | Photobacterium_phosphoreum_A38_bc82__testmultiplegenomes.RAST.CDS.2278 | -
R_rxn00148: ATP pyruvate 2 O phosphotransferase | H+ + ADP + Phosphoenolpyruvate → ATP + Pyruvate | cytosol | 2.7.1.40 | Photobacterium_phosphoreum_A38_bc82__testmultiplegenomes.RAST.CDS.1190 or Photobacterium_phosphoreum_A38_bc82__testmultiplegenomes.RAST.CDS.4839 or Photobacterium_phosphoreum_A38_bc82__testmultiplegenomes.RAST.CDS.2044 | -
R_rxn00011: pyruvate thiamin diphosphate acetaldehydetransferase decarboxylating | H+ + Pyruvate + Thiamine diphosphate → CO2 + Hydroxy ethyl Thiamin diphosphate | cytosol | 1.2.4.1, 2.2.1.6, 4.1.1.1 | Photobacterium_phosphoreum_A38_bc82__testmultiplegenomes.RAST.CDS.356 or ((Photobacterium_phosphoreum_A38_bc82__testmultiplegenomes.RAST.CDS.2047 or Photobacterium_phosphoreum_A38_bc82__testmultiplegenomes.RAST.CDS.2385) and (Photobacterium_phosphoreum_A38_bc82__testmultiplegenomes.RAST.CDS.2386 or Photobacterium_phosphoreum_A38_bc82__testmultiplegenomes.RAST.CDS.2046)) or Photobacterium_phosphoreum_A38_bc82__testmultiplegenomes.RAST.CDS.3492 or Photobacterium_phosphoreum_A38_bc82__testmultiplegenomes.RAST.CDS.2878 | -
R_rxn00544: R00755 | Hydroxy ethyl Thiamin diphosphate → Thiamine diphosphate + Acetaldehyde | cytosol | 4.1.1.1 | Photobacterium_phosphoreum_A38_bc82__testmultiplegenomes.RAST.CDS.3492 | -
R_rxn00506: Acetaldehyde NAD plus oxidoreductase | H2O + NAD+ + Acetaldehyde → 2 H+ + NADH + Acetate | cytosol | 1.2.1.3, 1.2.1.5 | Photobacterium_phosphoreum_A38_bc82__testmultiplegenomes.RAST.CDS.4118 | -
R_rxn00175: Acetate CoA ligase AMP forming | ATP + CoA + Acetate → H+ + Diphosphate + AMP + Acetyl-CoA | cytosol | 6.2.1.1 | Photobacterium_phosphoreum_A38_bc82__testmultiplegenomes.RAST.CDS.2198 | -
R_rxn00507: Acetaldehyde NADP plus oxidoreductase | H2O + NADP+ + Acetaldehyde → 2 H+ + NADPH + Acetate | cytosol | 1.2.1.3, 1.2.1.4, 1.2.1.5 | Photobacterium_phosphoreum_A38_bc82__testmultiplegenomes.RAST.CDS.3236 or (Photobacterium_phosphoreum_A38_bc82__testmultiplegenomes.RAST.CDS.3424 or Photobacterium_phosphoreum_A38_bc82__testmultiplegenomes.RAST.CDS.3423) or Photobacterium_phosphoreum_A38_bc82__testmultiplegenomes.RAST.CDS.4613 | -
R_rxn00543: ethanol NAD plus oxidoreductase | NAD+ + Ethanol ⇌ H+ + NADH + Acetaldehyde | cytosol | 1.1.1.1, 1.1.1.71 | Photobacterium_phosphoreum_A38_bc82__testmultiplegenomes.RAST.CDS.2945 or Photobacterium_phosphoreum_A38_bc82__testmultiplegenomes.RAST.CDS.1324 or Photobacterium_phosphoreum_A38_bc82__testmultiplegenomes.RAST.CDS.1273 or Photobacterium_phosphoreum_A38_bc82__testmultiplegenomes.RAST.CDS.3439 or Photobacterium_phosphoreum_A38_bc82__testmultiplegenomes.RAST.CDS.2950 | -
R_rxn02342: R03270 | Hydroxy ethyl Thiamin diphosphate + Lipoamide → Thiamine diphosphate + S-Acetyldihydrolipoamide | cytosol | 1.2.4.1 | Photobacterium_phosphoreum_A38_bc82__testmultiplegenomes.RAST.CDS.2878 | -
R_rxn01871: acetyl CoA enzyme N6 dihydrolipoyllysine S acetyltransferase | CoA + S-Acetyldihydrolipoamide → Acetyl-CoA + Dihydrolipoamide | cytosol | 2.3.1.12 | Photobacterium_phosphoreum_A38_bc82__testmultiplegenomes.RAST.CDS.2879 | -
R_rxn00499: S Lactate NAD plus oxidoreductase | NAD+ + L-Lactate ⇌ H+ + Pyruvate + NADH | cytosol | 1.1.1.27 | Photobacterium_phosphoreum_A38_bc82__testmultiplegenomes.RAST.CDS.675 | -
R_rxn00459: 2 phospho D glycerate hydro lyase phosphoenolpyruvate forming | D-Glycerate 2-phosphate ⇌ H2O + Phosphoenolpyruvate | cytosol | 4.2.1.11 | Photobacterium_phosphoreum_A38_bc82__testmultiplegenomes.RAST.CDS.2998 | -
R_rxn00704: alpha D Glucose 1 phosphate 1 6 phosphomutase | D-Glucose 1-phosphate ⇌ D-Glucose 6-phosphate | cytosol | 5.4.2.2, 5.4.2.5 | Photobacterium_phosphoreum_A38_bc82__testmultiplegenomes.RAST.CDS.1388 or Photobacterium_phosphoreum_A38_bc82__testmultiplegenomes.RAST.CDS.1389 | -
R_rxn00747: D glyceraldehyde 3 phosphate aldose ketose isomerase | Glyceraldehyde 3-phosphate ⇌ Dihydroxyacetone phosphate | cytosol | 5.3.1.1 | Photobacterium_phosphoreum_A38_bc82__testmultiplegenomes.RAST.CDS.2640 | -
R_rxn00781: D glyceraldehyde 3 phosphate NAD plus oxidoreductase phosphorylating | Phosphate + NAD+ + Glyceraldehyde 3-phosphate ⇌ H+ + NADH + 3-Phospho-D-glyceroyl phosphate | cytosol | 1.2.1.12, 1.2.1.59 | Photobacterium_phosphoreum_A38_bc82__testmultiplegenomes.RAST.CDS.31 or (Photobacterium_phosphoreum_A38_bc82__testmultiplegenomes.RAST.CDS.399 or Photobacterium_phosphoreum_A38_bc82__testmultiplegenomes.RAST.CDS.400) | -
R_rxn01100: ATP 3 phospho D glycerate 1 phosphotransferase | ATP + 3-Phospho-D-glycerate ⇌ ADP + 3-Phospho-D-glyceroyl phosphate | cytosol | 2.7.2.3 | Photobacterium_phosphoreum_A38_bc82__testmultiplegenomes.RAST.CDS.2954 | -
R_rxn01106: 2 Phospho D glycerate 2 3 phosphomutase | D-Glycerate 2-phosphate ⇌ 3-Phospho-D-glycerate | cytosol | 5.4.2.1, 5.4.2.11, 5.4.2.12 | Photobacterium_phosphoreum_A38_bc82__testmultiplegenomes.RAST.CDS.846 or Photobacterium_phosphoreum_A38_bc82__testmultiplegenomes.RAST.CDS.2625 | -
R_rxn01171: D glucose 1 epimerase | D-Glucose ⇌ glc_bD | cytosol | 5.1.3.3 | Photobacterium_phosphoreum_A38_bc82__testmultiplegenomes.RAST.CDS.433 | -
R_rxn02380: beta D Glucose 6 phosphate ketol isomerase | Beta D glucose 6 phosphate ⇌ D-Fructose 6-phosphate | cytosol | 5.3.1.9 | Photobacterium_phosphoreum_A38_bc82__testmultiplegenomes.RAST.CDS.2138 or Photobacterium_phosphoreum_A38_bc82__testmultiplegenomes.RAST.CDS.2139 | -

Genes: Photobacterium_phosphoreum_A38_bc82__testmultiplegenomes.RAST.CDS.356, Photobacterium_phosphoreum_A38_bc82__testmultiplegenomes.RAST.CDS.2047, Photobacterium_phosphoreum_A38_bc82__testmultiplegenomes.RAST.CDS.2385, Photobacterium_phosphoreum_A38_bc82__testmultiplegenomes.RAST.CDS.2386, Photobacterium_phosphoreum_A38_bc82__testmultiplegenomes.RAST.CDS.2046, Photobacterium_phosphoreum_A38_bc82__testmultiplegenomes.RAST.CDS.3492, Photobacterium_phosphoreum_A38_bc82__testmultiplegenomes.RAST.CDS.2878, Photobacterium_phosphoreum_A38_bc82__testmultiplegenomes.RAST.CDS.1190, Photobacterium_phosphoreum_A38_bc82__testmultiplegenomes.RAST.CDS.4839, Photobacterium_phosphoreum_A38_bc82__testmultiplegenomes.RAST.CDS.2044, Photobacterium_phosphoreum_A38_bc82__testmultiplegenomes.RAST.CDS.2198, Photobacterium_phosphoreum_A38_bc82__testmultiplegenomes.RAST.CDS.2278, Photobacterium_phosphoreum_A38_bc82__testmultiplegenomes.RAST.CDS.2998, Photobacterium_phosphoreum_A38_bc82__testmultiplegenomes.RAST.CDS.675, Photobacterium_phosphoreum_A38_bc82__testmultiplegenomes.RAST.CDS.4118, Photobacterium_phosphoreum_A38_bc82__testmultiplegenomes.RAST.CDS.3236, Photobacterium_phosphoreum_A38_bc82__testmultiplegenomes.RAST.CDS.3424, Photobacterium_phosphoreum_A38_bc82__testmultiplegenomes.RAST.CDS.3423, Photobacterium_phosphoreum_A38_bc82__testmultiplegenomes.RAST.CDS.4613, Photobacterium_phosphoreum_A38_bc82__testmultiplegenomes.RAST.CDS.2945, Photobacterium_phosphoreum_A38_bc82__testmultiplegenomes.RAST.CDS.1324, Photobacterium_phosphoreum_A38_bc82__testmultiplegenomes.RAST.CDS.1273, Photobacterium_phosphoreum_A38_bc82__testmultiplegenomes.RAST.CDS.3439, Photobacterium_phosphoreum_A38_bc82__testmultiplegenomes.RAST.CDS.2950, Photobacterium_phosphoreum_A38_bc82__testmultiplegenomes.RAST.CDS.1388, Photobacterium_phosphoreum_A38_bc82__testmultiplegenomes.RAST.CDS.1389, Photobacterium_phosphoreum_A38_bc82__testmultiplegenomes.RAST.CDS.2640, Photobacterium_phosphoreum_A38_bc82__testmultiplegenomes.RAST.CDS.31, Photobacterium_phosphoreum_A38_bc82__testmultiplegenomes.RAST.CDS.399, Photobacterium_phosphoreum_A38_bc82__testmultiplegenomes.RAST.CDS.400, Photobacterium_phosphoreum_A38_bc82__testmultiplegenomes.RAST.CDS.2954, Photobacterium_phosphoreum_A38_bc82__testmultiplegenomes.RAST.CDS.846, Photobacterium_phosphoreum_A38_bc82__testmultiplegenomes.RAST.CDS.2625, Photobacterium_phosphoreum_A38_bc82__testmultiplegenomes.RAST.CDS.433, Photobacterium_phosphoreum_A38_bc82__testmultiplegenomes.RAST.CDS.2879, Photobacterium_phosphoreum_A38_bc82__testmultiplegenomes.RAST.CDS.2138, Photobacterium_phosphoreum_A38_bc82__testmultiplegenomes.RAST.CDS.2139